Phenylacetate degradation in Sunxiuqinia dokdonensis

Class: Aromatic compound metabolism. Proteins placed by automatic annotation (unreviewed entries).

Member: phenylacetate--CoA ligase (EC 6.2.1.30). Genes: NC99_04560 (A0A0L8VE46), NC99_04520 (A0A0L8VE58)
  2-phenylacetate + ATP + CoA = phenylacetyl-CoA + AMP + diphosphate [RHEA:20956]
